A KEGG organism pathway
Organism: Campylobacter showae (Prokaryotes > Bacteria > Campylobacterota > Campylobacter)
Derived from the reference map by orthology, which does not show that the pathway is active here.

[Reaction sequence 1 (genes listed for only part of it)]
Step 1: D-Glyceraldehyde 3-phosphate + Pyruvate <=> 1-Deoxy-D-xylulose 5-phosphate. Pyruvate + D-Glyceraldehyde 3-phosphate <=> 1-Deoxy-D-xylulose 5-phosphate + CO2 (R05636, EC 2.2.1.7). Catalysed by 1-deoxy-D-xylulose-5-phosphate synthase: dxs (CSHOW_0272).
Step 2: 1-Deoxy-D-xylulose 5-phosphate => 2-C-Methyl-D-erythritol 4-phosphate. 2-C-Methyl-D-erythritol 4-phosphate + NADP+ <=> 1-Deoxy-D-xylulose 5-phosphate + NADPH + H+ (R05688, EC 1.1.1.267). Catalysed by 1-deoxy-D-xylulose-5-phosphate reductoisomerase: dxr (CSHOW_1865).
Step 3: 2-C-Methyl-D-erythritol 4-phosphate => 4-(Cytidine 5'-diphospho)-2-C-methyl-D-erythritol. 2-C-Methyl-D-erythritol 4-phosphate + CTP <=> 4-(Cytidine 5'-diphospho)-2-C-methyl-D-erythritol + Diphosphate (R05633, EC 2.7.7.60). Catalysed by 2-C-methyl-D-erythritol 4-phosphate cytidylyltransferase / 2-C-methyl-D-erythritol 2,4-cyclodiphosphate synthase: ispDF (CSHOW_1398).
Step 4: 4-(Cytidine 5'-diphospho)-2-C-methyl-D-erythritol => 2-Phospho-4-(cytidine 5'-diphospho)-2-C-methyl-D-erythritol. 4-(Cytidine 5'-diphospho)-2-C-methyl-D-erythritol + ATP <=> 2-Phospho-4-(cytidine 5'-diphospho)-2-C-methyl-D-erythritol + ADP (R05634, EC 2.7.1.148). Catalysed by 4-diphosphocytidyl-2-C-methyl-D-erythritol kinase: ispE (CSHOW_1303).
Step 5: 2-Phospho-4-(cytidine 5'-diphospho)-2-C-methyl-D-erythritol => 2-C-Methyl-D-erythritol 2,4-cyclodiphosphate. 2-Phospho-4-(cytidine 5'-diphospho)-2-C-methyl-D-erythritol <=> 2-C-Methyl-D-erythritol 2,4-cyclodiphosphate + CMP (R05637, EC 4.6.1.12). Catalysed by 2-C-methyl-D-erythritol 4-phosphate cytidylyltransferase / 2-C-methyl-D-erythritol 2,4-cyclodiphosphate synthase: ispDF.
Step 6: 2-C-Methyl-D-erythritol 2,4-cyclodiphosphate => 1-Hydroxy-2-methyl-2-butenyl 4-diphosphate. 2-C-Methyl-D-erythritol 2,4-cyclodiphosphate + 2 Reduced ferredoxin <=> 1-Hydroxy-2-methyl-2-butenyl 4-diphosphate + H2O + 2 Oxidized ferredoxin (R08689, EC 1.17.7.1). Catalysed by (E)-4-hydroxy-3-methylbut-2-enyl-diphosphate synthase: ispG (CSHOW_1252). Alternatively: 1-Hydroxy-2-methyl-2-butenyl 4-diphosphate + H2O + Oxidized flavodoxin <=> 2-C-Methyl-D-erythritol 2,4-cyclodiphosphate + Reduced flavodoxin (R10859, EC 1.17.7.3). Catalysed by (E)-4-hydroxy-3-methylbut-2-enyl-diphosphate synthase: ispG.
Step 7: 1-Hydroxy-2-methyl-2-butenyl 4-diphosphate => Isopentenyl diphosphate. 1-Hydroxy-2-methyl-2-butenyl 4-diphosphate + 2 Reduced ferredoxin + 2 H+ <=> Isopentenyl diphosphate + 2 Oxidized ferredoxin + H2O (R05884, EC 1.17.7.4). Catalysed by 4-hydroxy-3-methylbut-2-en-1-yl diphosphate reductase: ispH (CSHOW_0583).
Step 8: Isopentenyl diphosphate <=> Dimethylallyl diphosphate. Reaction R01123. No gene is listed for this step.

[Reaction sequence 2 (genes listed for only part of it)]
Step 1: Dimethylallyl diphosphate + Isopentenyl diphosphate => Geranyl diphosphate. Dimethylallyl diphosphate + Isopentenyl diphosphate <=> Diphosphate + Geranyl diphosphate (R01658, EC 2.5.1.1). Catalysed by farnesyl diphosphate synthase: ispA (CSHOW_1951).
Step 2: Geranyl diphosphate + Isopentenyl diphosphate => trans,trans-Farnesyl diphosphate. Geranyl diphosphate + Isopentenyl diphosphate <=> Diphosphate + trans,trans-Farnesyl diphosphate (R02003, EC 2.5.1.10). Catalysed by farnesyl diphosphate synthase: ispA.
Step 3: trans,trans-Farnesyl diphosphate + Isopentenyl diphosphate => Geranylgeranyl diphosphate. Reaction R02061. No gene is listed for this step.

[Further reactions]
  trans-Anhydromevalonate 5-phosphate => Isopentenyl phosphate. trans-Anhydromevalonate 5-phosphate <=> Isopentenyl phosphate + CO2 (R12895, EC 4.1.1.126). Catalysed by flavin prenyltransferase: ubiX (CSHOW_1011).
  1-Hydroxy-2-methyl-2-butenyl 4-diphosphate => Dimethylallyl diphosphate. Dimethylallyl diphosphate + 2 Oxidized ferredoxin + H2O <=> 1-Hydroxy-2-methyl-2-butenyl 4-diphosphate + 2 Reduced ferredoxin + 2 H+ (R08210, EC 1.17.7.4). Catalysed by 4-hydroxy-3-methylbut-2-en-1-yl diphosphate reductase: ispH.
  trans,trans-Farnesyl diphosphate => di-trans,poly-cis-Undecaprenyl diphosphate. trans,trans-Farnesyl diphosphate + 8 Isopentenyl diphosphate <=> di-trans,poly-cis-Undecaprenyl diphosphate + 8 Diphosphate (R06447, EC 2.5.1.31). Catalysed by undecaprenyl diphosphate synthase: ispU (CSHOW_0880).
  trans,trans-Farnesyl diphosphate => all-trans-Octaprenyl diphosphate. trans,trans-Farnesyl diphosphate + 5 Isopentenyl diphosphate <=> all-trans-Octaprenyl diphosphate + 5 Diphosphate (R09248, EC 2.5.1.90). Catalysed by octaprenyl-diphosphate synthase: ispB (CSHOW_1137).

[Compounds on the reference map, across all species]
Pyruvate; Acetyl-CoA; D-Glyceraldehyde 3-phosphate; Isopentenyl diphosphate; Dimethylallyl diphosphate; Acetoacetyl-CoA; Geranyl diphosphate; Geranylgeranyl diphosphate; (S)-3-Hydroxy-3-methylglutaryl-CoA; (R)-Mevalonate; trans,trans-Farnesyl diphosphate; (R)-5-Phosphomevalonate; (2E,6E)-Farnesol; (R)-5-Diphosphomevalonate; all-trans-Hexaprenyl diphosphate; cis-1,4-Polyisoprene; 2-trans,6-trans-Farnesal; all-trans-Nonaprenyl diphosphate; all-trans-Octaprenyl diphosphate; all-trans-Heptaprenyl diphosphate; all-trans-Pentaprenyl diphosphate; Protein C-terminal S-farnesyl-L-cysteine; di-trans,poly-cis-Undecaprenyl diphosphate; Protein C-terminal S-farnesyl-L-cysteine methyl ester; Phytyl diphosphate; ditrans,polycis-Polyprenyl diphosphate; Polyprenol; 2-C-Methyl-D-erythritol 4-phosphate; 4-(Cytidine 5'-diphospho)-2-C-methyl-D-erythritol; 2-Phospho-4-(cytidine 5'-diphospho)-2-C-methyl-D-erythritol; 1-Deoxy-D-xylulose 5-phosphate; 2-C-Methyl-D-erythritol 2,4-cyclodiphosphate; 1-Hydroxy-2-methyl-2-butenyl 4-diphosphate; Isoprene; 2-cis,6-trans-Farnesyl diphosphate; all-trans-Decaprenyl diphosphate; trans,octacis-Decaprenyl diphosphate; Farnesylcysteine; 2-cis,6-cis-Farnesyl diphosphate; tritrans,heptacis-Undecaprenyl diphosphate; trans,polycis-Polyprenyl diphosphate; S-Farnesyl protein; trans,trans-Farnesyl phosphate; Isopentenyl phosphate; (R)-Mevalonate 3-phosphate; (R)-Mevalonate 3,5-bisphosphate; trans-Anhydromevalonate 5-phosphate

The pathway described above: Terpenoid backbone biosynthesis - Campylobacter showae
KEGG pathway csho00900
Class: Metabolism > Metabolism of terpenoids and polyketides

Terpenoids, also known as isoprenoids, are a large class of natural products consisting of isoprene (C5) units. There are two biosynthetic pathways, the mevalonate pathway and the non-mevalonate pathway or the MEP/DOXP pathway, for the terpenoid building blocks: isopentenyl diphosphate (IPP) and dimethylallyl diphosphate (DMAPP). The action of prenyltransferases then generates higher-order building blocks: geranyl diphosphate (GPP), farsenyl diphosphate (FPP), and geranylgeranyl diphosphate (GGPP), which are the precursors of monoterpenoids (C10), sesquiterpenoids (C15), and diterpenoids (C20), respectively. Condensation of these building blocks gives rise to the precursors of sterols (C30) and carotenoids (C40). The MEP/DOXP pathway is absent in higher animals and fungi, but in green plants the MEP/DOXP and mevalonate pathways co-exist in separate cellular compartments. The MEP/DOXP pathway, operating in the plastids, is responsible for the formation of essential oil monoterpenes and linalyl acetate, some sesquiterpenes, diterpenes, and carotenoids and phytol. The mevalonate pathway, operating in the cytosol, gives rise to triterpenes, sterols, and most sesquiterpenes.

[Related pathways]
  Glycolysis / Gluconeogenesis; Ubiquinone and other terpenoid-quinone biosynthesis; Cysteine and methionine metabolism
